Organism: Citrus clementina
Source: MapMan bin assignment (PLAZA 5.0)

Genes assigned to this bin (1):
- LOC18039410 (protein ABA DEFICIENT 4, chloroplastic)

MapMan bin: Secondary metabolism > terpenoids > carotenoid biosynthesis > xanthophylls > neoxanthin synthase (ABA4)
Identifier: 9.1.6.2.4
Parent bin: Secondary metabolism > terpenoids > carotenoid biosynthesis > xanthophylls
